Dickeya zeae MS_2014

Carbohydrate-active enzymes of this genome, by CAZy family (locus or protein name [GenBank protein]).
Taxonomy ID: 204042
Lineage: cellular organisms; Bacteria; Pseudomonadati; Pseudomonadota; Gammaproteobacteria; Enterobacterales; Pectobacteriaceae; Dickeya
Glycoside Hydrolases (GH) in 38 proteins; GlycosylTransferases (GT) in 43 proteins; Polysaccharide Lyases (PL) in 16 proteins; Carbohydrate Esterases (CE) in 5 proteins; Carbohydrate-Binding Modules (CBM) in 9 proteins

GH1 (3): HJ580_16975 [UJR59720.1]; HJ580_02000 [UJR57058.1]; HJ580_12590 (AscB) [UJR58938.1]
GH2 (1): HJ580_07595 [UJR58043.1]
GH3 (3): HJ580_12895 (NagZ) [UJR58993.1]; HJ580_08900 (BglX) [UJR58276.1]; HJ580_08665 [UJR58232.1]
GH5+CBM5 (1): HJ580_13455 [UJR59095.1]
GH8 (1): HJ580_20330 [UJR60733.1]
GH19 (1): HJ580_18965 [UJR60092.1]
GH23 (3): HJ580_15235 (MltF) [UJR59417.1]; HJ580_17980 (SltY) [UJR59916.1]; HJ580_04635 (MltC) [UJR57516.1]
GH23+CBM50+CBM50 (1): HJ580_15610 (MltD) [UJR59481.1]
GH28 (3): HJ580_19570 [UJR60206.1]; HJ580_16530 [UJR59637.1]; HJ580_05670 [UJR57705.1]
GH30 (1): HJ580_10935 [UJR58651.1]
GH31 (1): HJ580_12865 [UJR58987.1]
GH32 (1): HJ580_01850 [UJR57031.1]
GH33 (2): HJ580_17405 [UJR59802.1]; HJ580_20465 [UJR60368.1]
GH36 (1): HJ580_08020 [UJR58116.1]
GH73 (1): HJ580_13300 (FlgJ) [UJR59067.1]
GH77 (1): HJ580_19175 (MalQ) [UJR60133.1]
GH102 (1): HJ580_04755 (MltA) [UJR57535.1]
GH103 (2): HJ580_11510 [UJR58752.1]; HJ580_03525 (MltB) [UJR57323.1]
GH104 (1): HJ580_13470 [UJR59098.1]
GH105 (3): HJ580_11770 [UJR58798.1]; HJ580_17285 [UJR59780.1]; HJ580_16550 [UJR59641.1]
GH186 (1): HJ580_13065 [UJR59026.1]
GHnc (3): HJ580_07485 [UJR60586.1]; HJ580_03825 [UJR57371.1]; HJ580_12945 (MltG) [UJR59003.1]
GT1 (2): HJ580_07220 [UJR57981.1]; HJ580_13535 [UJR59105.1]
GT2 (8): HJ580_02585 [UJR57161.1]; HJ580_06590 [UJR57874.1]; HJ580_21020 (ArnC) [UJR60467.1]; HJ580_00825 [UJR56853.1]; HJ580_20350 (BcsA) [UJR60345.1]; HJ580_06560 [UJR57868.1]; HJ580_13060 (MdoH) [UJR59025.1]; HJ580_08625 [UJR58225.1]
GT4 (9): HJ580_06555 [UJR57867.1]; HJ580_06545 [UJR57865.1]; HJ580_00850 [UJR56857.1]; HJ580_03285 [UJR57281.1]; HJ580_02590 [UJR57162.1]; HJ580_06550 [UJR57866.1]; HJ580_00835 [UJR56854.1]; HJ580_03290 [UJR57282.1]; HJ580_02595 [UJR57163.1]
GT5 (1): HJ580_19230 (GlgA) [UJR60144.1]
GT9 (4): HJ580_00840 [UJR56855.1]; HJ580_00855 (RfaQ) [UJR56858.1]; HJ580_00865 (RfaF) [UJR56860.1]; HJ580_00860 (RfaC) [UJR56859.1]
GT19 (1): HJ580_04930 (LpxB) [UJR57567.1]
GT26 (1): HJ580_19500 (RffM) [UJR60193.1]
GT28 (1): HJ580_17575 (MurG) [UJR59836.1]
GT30 (1): HJ580_00830 (WaaA) [UJR60503.1]
GT35 (2): HJ580_19180 (MalP) [UJR60134.1]; HJ580_19225 (GlgP) [UJR60143.1]
GT41 (1): HJ580_13195 [UJR60666.1]
GT51 (3): HJ580_19085 (MrcA) [UJR60115.1]; HJ580_01695 (MtgA) [UJR57003.1]; HJ580_15475 (MrcB) [UJR59457.1]
GT56 (1): HJ580_19510 [UJR60195.1]
GT81 (1): HJ580_10605 [UJR58594.1]
GT83 (1): HJ580_21035 (ArnT) [UJR60470.1]
GT119 (2): HJ580_05995 (MrdB) [UJR57767.1]; HJ580_17580 (FtsW) [UJR59837.1]
GT120 (1): HJ580_19505 (WzyE) [UJR60194.1]
GT121 (1): HJ580_00845 [UJR56856.1]
GTnc (2): HJ580_06600 [UJR57876.1]; HJ580_03280 [UJR57280.1]
PL1 (7): HJ580_15190 [UJR59409.1]; HJ580_02810 [UJR57203.1]; HJ580_19000 [UJR60099.1]; HJ580_18995 [UJR60098.1]; HJ580_19005 [UJR60100.1]; HJ580_15185 [UJR59408.1]; HJ580_15195 [UJR59410.1]
PL2 (1): HJ580_11220 [UJR58701.1]
PL3 (2): HJ580_14435 [UJR59271.1]; HJ580_10995 [UJR58662.1]
PL4 (1): HJ580_10490 [UJR58572.1]
PL9 (3): HJ580_13460 [UJR59096.1]; HJ580_09775 [UJR58436.1]; HJ580_20890 [UJR60444.1]
PL22 (1): HJ580_11335 [UJR58721.1]
PL38 (1): HJ580_01700 [UJR57004.1]
CE4 (1): HJ580_16270 (PuuE) [UJR59596.1]
CE8 (1): HJ580_15205 [UJR59412.1]
CE9 (1): HJ580_06135 (NagA) [UJR57789.1]
CE11 (1): HJ580_17545 (LpxC) [UJR59830.1]
CE12 (1): HJ580_15200 [UJR59411.1]
CBM48+GH13 (1): HJ580_19240 (GlgX) [UJR60146.1]
CBM50 (2): HJ580_16450 (NlpD) [UJR59623.1]; HJ580_10030 (MepM) [UJR58485.1]
CBM50+CBM50 (1): HJ580_18165 (AmiB) [UJR59952.1]
CBM63 (1): HJ580_10665 [UJR58602.1]
CBM108 (1): HJ580_08930 [UJR58281.1]
CBMnc+GH13 (1): HJ580_19245 (GlgB) [UJR60147.1]